Organism: Spiroplasma litorale. Proteins placed by automatic annotation (unreviewed entries).

Sub-pathway: AMP from IMP
Step 1 of 2: adenylosuccinate synthase (EC 6.3.4.4). Genes: purA (SLITO_v1c10910, A0A0K1W3L1)
  IMP + L-aspartate + GTP = N(6)-(1,2-dicarboxyethyl)-AMP + GDP + phosphate + 2 H(+) [RHEA:15753]
Step 2 of 2: adenylosuccinate lyase (EC 4.3.2.2). Genes: purB (SLITO_v1c10900, A0A0K1W3D4)
  N(6)-(1,2-dicarboxyethyl)-AMP = fumarate + AMP [RHEA:16853]
  (2S)-2-[5-amino-1-(5-phospho-beta-D-ribosyl)imidazole-4-carboxamido]succinate = 5-amino-1-(5-phospho-beta-D-ribosyl)imidazole-4-carboxamide + fumarate [RHEA:23920]

Pathway: AMP biosynthesis via de novo pathway (purine metabolism) in Spiroplasma litorale.
